# Glycine, serine and threonine metabolism - Neisseria zoodegmatis
KEGG pathway nzo00260
Organism: Neisseria zoodegmatis (Prokaryotes > Bacteria > Betaproteobacteria > Neisseria)
Genes are placed on KEGG's reference pathway by orthology. The organism may not use every step.
Class: Metabolism > Amino acid metabolism

Serine is derived from 3-phospho-D-glycerate, an intermediate of glycolysis, and glycine is derived from serine. Threonine is an essential amino acid, which animals cannot synthesize. In bacteria and plants, threonine is derived from aspartate.

Threonine biosynthesis, aspartate => homoserine => threonine (module M00018, complete in this genome):
1. L-Aspartate => 4-Phospho-L-aspartate. ATP + L-Aspartate <=> ADP + 4-Phospho-L-aspartate (R00480, EC 2.7.2.4). Catalysed by aspartate kinase: lysC (SAMEA4504057_1497).
2. 4-Phospho-L-aspartate => L-Aspartate 4-semialdehyde. L-Aspartate 4-semialdehyde + Orthophosphate + NADP+ <=> 4-Phospho-L-aspartate + NADPH + H+ (R02291, EC 1.2.1.11). Catalysed by aspartate-semialdehyde dehydrogenase: asd (SAMEA4504057_0360).
3. L-Aspartate 4-semialdehyde <=> L-Homoserine. L-Homoserine + NAD+ <=> L-Aspartate 4-semialdehyde + NADH + H+ (R01773, EC 1.1.1.3). Catalysed by homoserine dehydrogenase: hom (SAMEA4504057_1128). Alternatively: L-Homoserine + NADP+ <=> L-Aspartate 4-semialdehyde + NADPH + H+ (R01775, EC 1.1.1.3). Catalysed by homoserine dehydrogenase: hom.
4. L-Homoserine => O-Phospho-L-homoserine. ATP + L-Homoserine <=> ADP + O-Phospho-L-homoserine (R01771, EC 2.7.1.39). Catalysed by homoserine kinase type II: thrB (SAMEA4504057_2239).
5. O-Phospho-L-homoserine => L-Threonine. O-Phospho-L-homoserine + H2O <=> L-Threonine + Orthophosphate (R01466, EC 4.2.3.1). Catalysed by threonine synthase: thrC (SAMEA4504057_1159).

Betaine biosynthesis, choline => betaine (module M00555, complete in this genome):
1. Choline => Betaine aldehyde. Choline + Acceptor <=> Betaine aldehyde + Reduced acceptor (R01025, EC 1.1.99.1). Catalysed by choline dehydrogenase: betA (SAMEA4504057_0509).
2. Betaine aldehyde => Betaine. Betaine aldehyde + NAD+ + H2O <=> Betaine + NADH + 2 H+ (R02565, EC 1.2.1.8). Catalysed by betaine-aldehyde dehydrogenase: betB (SAMEA4504057_0506). Alternatively: Betaine aldehyde + NADP+ + H2O <=> Betaine + NADPH + 2 H+ (R02566, EC 1.2.1.8). Catalysed by betaine-aldehyde dehydrogenase: betB.

Glycine cleavage system (module M00621, complete in this genome):
1. Glycine + Lipoylprotein <=> [Protein]-S8-aminomethyldihydrolipoyllysine + CO2 (R03425, EC 1.4.4.2). Catalysed by glycine cleavage system P protein (glycine dehydrogenase): gcvP (SAMEA4504057_1929).
2. [Protein]-S8-aminomethyldihydrolipoyllysine + Tetrahydrofolate <=> Dihydrolipoylprotein + 5,10-Methylenetetrahydrofolate + Ammonia (R04125, EC 2.1.2.10). Catalysed by glycine cleavage system T protein (aminomethyltransferase): gcvT (SAMEA4504057_0861).
3. Dihydrolipoylprotein => Lipoylprotein. Dihydrolipoylprotein + NAD+ <=> Lipoylprotein + NADH + H+ (R03815, EC 1.8.1.4). Catalysed by dihydrolipoyl dehydrogenase: lpdA (SAMEA4504057_0882), lpd (SAMEA4504057_1173), pdhD (SAMEA4504057_1371).
4. From the substrate of step 2: Glycine + Tetrahydrofolate => Ammonia + 5,10-Methylenetetrahydrofolate. Glycine + Tetrahydrofolate + NAD+ <=> 5,10-Methylenetetrahydrofolate + Ammonia + CO2 + NADH + H+ (R01221, EC 1.4.1.27). Catalysed by glycine cleavage system P protein (glycine dehydrogenase): gcvP; dihydrolipoyl dehydrogenase: lpdA, lpd, pdhD; glycine cleavage system T protein (aminomethyltransferase): gcvT; glycine cleavage system H protein: gcvH (SAMEA4504057_0866).

Serine biosynthesis, glycerate-3P => serine (module M00020, partly present):
1. 3-Phospho-D-glycerate <=> 3-Phosphonooxypyruvate. Reaction R01513. No gene is listed for this step.
2. 3-Phosphonooxypyruvate <=> O-Phospho-L-serine. O-Phospho-L-serine + 2-Oxoglutarate <=> 3-Phosphonooxypyruvate + L-Glutamate (R04173, EC 2.6.1.52). Catalysed by phosphoserine aminotransferase: serC (SAMEA4504057_1115).
3. O-Phospho-L-serine => L-Serine. O-Phospho-L-serine + H2O <=> L-Serine + Orthophosphate (R00582, EC 3.1.3.3). Catalysed by phosphoserine phosphatase: serB (SAMEA4504057_1813).

Further reactions:
- Glycine <=> L-Serine. 5,10-Methylenetetrahydrofolate + Glycine + H2O <=> Tetrahydrofolate + L-Serine (R00945, EC 2.1.2.1). Catalysed by glycine hydroxymethyltransferase: glyA (SAMEA4504057_1763).
- L-Serine => Pyruvate. L-Serine <=> Pyruvate + Ammonia (R00220, EC 4.3.1.19). Catalysed by threonine dehydratase: ilvA (SAMEA4504057_1495).
- L-Threonine <=> Glycine. L-Threonine <=> Glycine + Acetaldehyde (R00751, EC 4.1.2.48). Catalysed by threonine aldolase: ltaE (SAMEA4504057_0279).
- Glycine <=> L-Allothreonine. L-Allothreonine <=> Glycine + Acetaldehyde (R06171, EC 4.1.2.48). Catalysed by threonine aldolase: ltaE.
- L-Allothreonine => L-2-Amino-3-oxobutanoic acid. L-Allothreonine + NADP+ <=> L-2-Amino-3-oxobutanoic acid + NADPH + H+ (R10851, EC 1.1.1.381). Catalysed by 3-hydroxy acid dehydrogenase / malonic semialdehyde reductase: ydfG (SAMEA4504057_0010).
- L-Threonine => 2-Oxobutanoate. L-Threonine <=> 2-Oxobutanoate + Ammonia (R00996, EC 4.3.1.19). Catalysed by threonine dehydratase: ilvA.
- L-Serine <=> D-Serine (R00589, EC 5.1.1.10). Catalysed by amino-acid racemase: ygeA (SAMEA4504057_0867).
- D-Serine <=> Pyruvate. D-Serine <=> Pyruvate + Ammonia (R00221, EC 4.3.1.18). Catalysed by D-serine dehydratase: dsdA (SAMEA4504057_0435).
- L-Serine => Phosphatidylserine. CDP-diacylglycerol + L-Serine <=> CMP + Phosphatidylserine (R01800, EC 2.7.8.8). Catalysed by CDP-diacylglycerol---serine O-phosphatidyltransferase: SAMEA4504057_1827.
- L-Serine => L-Tryptophan. L-Serine + Indoleglycerol phosphate <=> L-Tryptophan + D-Glyceraldehyde 3-phosphate + H2O (R02722, EC 4.2.1.20). Catalysed by tryptophan synthase alpha chain: trpA (SAMEA4504057_0711); tryptophan synthase beta chain: trpB_2 (SAMEA4504057_2014), trpB_1 (SAMEA4504057_1264).
- D-Glycerate <=> Hydroxypyruvate. D-Glycerate + NAD+ <=> Hydroxypyruvate + NADH + H+ (R01388, EC 1.1.1.29). Catalysed by glycerate dehydrogenase: SAMEA4504057_0346.
- 2-Phospho-D-glycerate <=> 3-Phospho-D-glycerate (R01518, EC 5.4.2.11). Catalysed by 2,3-bisphosphoglycerate-dependent phosphoglycerate mutase: gpmA_2 (SAMEA4504057_0505).

Compounds on the reference map, across all species:
CO2; Ammonia; Pyruvate; Glycine; Glyoxylate; L-Aspartate; L-Serine; L-Tryptophan; L-Cysteine; Tetrahydrofolate; 2-Oxobutanoate; Choline; 5,10-Methylenetetrahydrofolate; Hydroxypyruvate; L-Threonine; 3-Phospho-D-glycerate; Sarcosine; D-Glycerate; L-Homoserine; Creatine; 5-Aminolevulinate; L-Aspartate 4-semialdehyde; Methylglyoxal; Betaine aldehyde; Guanidinoacetate; 2-Phospho-D-glycerate; Betaine; D-Serine; 1,3-Diaminopropane; O-Phospho-L-serine; N,N-Dimethylglycine; O-Phospho-L-homoserine; [Protein]-S8-aminomethyldihydrolipoyllysine; Aminoacetone; Lipoylprotein; L-Cystathionine; Phosphatidylserine; Dihydrolipoylprotein; 4-Phospho-L-aspartate; (R)-1-Aminopropan-2-ol; 3-Phosphonooxypyruvate; L-2,4-Diaminobutanoate; L-2-Amino-3-oxobutanoic acid; L-Allothreonine; Ectoine; N(gamma)-Acetyldiaminobutyrate; 5-Hydroxyectoine; N(alpha)-Acetyl-L-2,4-diaminobutyrate

Modules complete in this genome:
- Threonine biosynthesis, aspartate => homoserine => threonine (M00018)
- Betaine biosynthesis, choline => betaine (M00555)
- Glycine cleavage system (M00621)

Related pathways:
- Glycolysis / Gluconeogenesis; Citrate cycle (TCA cycle); Purine metabolism; Alanine, aspartate and glutamate metabolism; Cysteine and methionine metabolism; Valine, leucine and isoleucine biosynthesis; Lysine biosynthesis; Arginine and proline metabolism; Cyanoamino acid metabolism; D-Amino acid metabolism; Glycerophospholipid metabolism; Sphingolipid metabolism; Pyruvate metabolism; Glyoxylate and dicarboxylate metabolism; Propanoate metabolism; Methane metabolism; Porphyrin metabolism; Sulfur metabolism
